Organism: Erigeron canadensis
Source: MapMan bin assignment (PLAZA 5.0)

NAD-dependent glycerol-3-phosphate dehydrogenase (2):
ECA247G4097 ECA236G3833

Glycerol-3-phosphate acyltransferase (5):
ECA233G3620 ECA233G3957 ECA232G1827 ECA236G0171 ECA247G1271

Glycerol-3-phosphate acyltransferase (3):
ECA236G2309, ECA233G5747, ECA236G3279

Lysophosphatidate acyltransferase (7):
ECA232G2900, ECA234G1211, ECA238G2169, ECA238G3100, ECA247G0639, ECA247G2989, ECA248G1266

MapMan bin: Lipid metabolism > glycerolipid biosynthesis > phosphatidate > endoplasmic reticulum phosphatidate biosynthesis
Identifier: 5.2.1.2
Parent bin: Lipid metabolism > glycerolipid biosynthesis > phosphatidate
Child terms with annotated genes: Lipid metabolism > glycerolipid biosynthesis > phosphatidate > endoplasmic reticulum phosphatidate biosynthesis > NAD-dependent glycerol-3-phosphate dehydrogenase (2); Lipid metabolism > glycerolipid biosynthesis > phosphatidate > endoplasmic reticulum phosphatidate biosynthesis > glycerol-3-phosphate acyltransferase (GPAT4-8) (5); Lipid metabolism > glycerolipid biosynthesis > phosphatidate > endoplasmic reticulum phosphatidate biosynthesis > glycerol-3-phosphate acyltransferase (GPAT9) (3); Lipid metabolism > glycerolipid biosynthesis > phosphatidate > endoplasmic reticulum phosphatidate biosynthesis > lysophosphatidate acyltransferase (LPAT) (7)
